Cell wall polysaccharide biosynthesis in Nocardia brasiliensis ATCC 700358

Class: Cell wall biogenesis. Proteins placed by automatic annotation (unreviewed entries).

Other members. Genes: O3I_000795 (K0EKW1)
